ethanol degradation II (cytosol)

Organism: Zea mays
Source: MaizeCyc Gramene table (computationally predicted pathway/genome database)

Identifier: PWY66-21
Pathway class: Ethanol Degradation
Evidence in the reference record: computational

Summary (from the reference record of this pathway):
Trees, unlike herbaceous and lower plants, seem to have constitutively high levels of alcohol dehydrogenase activity in their leaves. Ethanol, the substrate for this enzyme, has been detected in the xylem sap of poplar [PMID 16666209], and ethanol levels in the transpiration stream may rise after fermentation occurs in flooded roots. Trees may use alcohol dehydrogenase-dependent oxidative ethanol degradation to recover the carbon and energy that are invested in ethanol production [PMID 12231807]. There is good evidence for the existence of this pathway in poplar. First of all, when radiolabeled ethanol is applied to exised leaves, labeled acetate is produced [PMID 12231807]. This could be achieved using alcohol dehydrogenase (depicted in this pathway) or catalase as shown in ethanol degradation IV. Alcohol dehydrogenase activity can be detected in poplar leaves, stems, and roots [PMID 16665586, 16666209], indicating that this version of the pathway is likely to exist. In humans, this ethanol degradation pathway begins with conversion of ethanol to acetaldehyde by cytosolic alcohol dehydrogenase. The resulting acetaldehyde passes into the mitochondrial compartment where it is converted to acetate (by mitochondrial aldehyde dehydrogenase).. Plants have both cytosolic and mitochondrial aldehyde dehydrogenases [PMID 16656475] and it is not clear what subcellular movements of intermediate compounds occur in poplar. Experimental support for the last step in this pathway has also been obtained. Labeled TCA cycle intermediates can be identified during ethanol feeding experiments, which is consistent with the labeled acetate being converted to acetyl-CoA and then fed into primary metabolism [PMID 12231807]. Four distinct human ethanol degradation pathways have been described - three oxidative pathways and one nonoxidative pathway (see MetaCyc). The exact set of ethanol degradation mechanisms present in poplar trees have not yet been determined.

Reactions in order:
1. ethanol + NAD+ <=> acetaldehyde + NADH + H+ (EC 1.1.1.1; ALCOHOL-DEHYDROG-RXN)
   enzyme: Protein-synthesizing GTPase, encoded by GBWI-79145, GBWI-49877
   enzyme: alcohol dehydrogenase (NAD), encoded by GBWI-70669, GBWI-81855, GBWI-57012, GBWI-78441, GBWI-71449, GBWI-72982, GBWI-50314, GBWI-58006, GBWI-68842, GBWI-68967, GBWI-74471, GBWI-58879, GBWI-79065, GBWI-86484, GBWI-86486
   enzyme: Alcohol dehydrogenase, encoded by GBWI-52588, GBWI-52492, GBWI-58933, GBWI-67151
2. acetaldehyde + H2O + NAD+ => acetate + NADH + 2 H+ (EC 1.2.1.3; RXN66-3)
   enzyme: Methylmalonate-semialdehyde dehydrogenase (acylating), encoded by GBWI-71229, GBWI-51869
3. coenzyme A + acetate + ATP <=> acetyl-CoA + diphosphate + AMP (EC 6.2.1.1; ACETATE--COA-LIGASE-RXN)
   enzyme: Propionate--CoA ligase, encoded by GBWI-87824
   enzyme: Acetate--CoA ligase, encoded by GBWI-67233, GBWI-53382, GBWI-78973, GBWI-59056
   enzyme: Phosphoglycerate kinase, encoded by GBWI-83467

Genes (29): GBWI-79145, GBWI-70669, GBWI-81855, GBWI-57012, GBWI-52588, GBWI-78441, GBWI-52492, GBWI-49877, GBWI-71449, GBWI-72982, GBWI-50314, GBWI-58006, GBWI-68842, GBWI-68967, GBWI-74471, GBWI-58879, GBWI-58933, GBWI-79065, GBWI-67151, GBWI-86484, GBWI-86486, GBWI-71229, GBWI-51869, GBWI-87824, GBWI-67233, GBWI-53382, GBWI-78973, GBWI-83467, GBWI-59056
